Organism: Pseudidiomarina planktonica. Proteins placed by automatic annotation (unreviewed entries).

Sub-pathway: UDP-alpha-D-glucuronate from UDP-alpha-D-glucose
Step 1 of 1: UDP-glucose 6-dehydrogenase (EC 1.1.1.22). Genes: SAMN06297229_0610 (A0A1Y6EGL1)
  UDP-alpha-D-glucose + 2 NAD(+) + H2O = UDP-alpha-D-glucuronate + 2 NADH + 3 H(+) [RHEA:23596]

Pathway: UDP-alpha-D-glucuronate biosynthesis (nucleotide-sugar biosynthesis) in Pseudidiomarina planktonica.
